Protein modification > phosphorylation > CMGC protein kinase superfamily > CDK protein kinase families
Cucumis sativus, MapMan bin assignment (MapMan store resource 536)

Identifier: 18.4.3.1
Parent bin: Protein modification > phosphorylation > CMGC protein kinase superfamily
Child terms with annotated genes: Protein modification > phosphorylation > CMGC protein kinase superfamily > CDK protein kinase families > protein kinase (CDKA) (2); Protein modification > phosphorylation > CMGC protein kinase superfamily > CDK protein kinase families > protein kinase (CDKB) (2); Protein modification > phosphorylation > CMGC protein kinase superfamily > CDK protein kinase families > protein kinase (CDKC) (2); Protein modification > phosphorylation > CMGC protein kinase superfamily > CDK protein kinase families > protein kinase (CDKD/CDK7) (1); Protein modification > phosphorylation > CMGC protein kinase superfamily > CDK protein kinase families > protein kinase (CDKE/CDK8) (1); Protein modification > phosphorylation > CMGC protein kinase superfamily > CDK protein kinase families > protein kinase (CDKF/CDK20) (1); Protein modification > phosphorylation > CMGC protein kinase superfamily > CDK protein kinase families > protein kinase (CDKG) (2); Protein modification > phosphorylation > CMGC protein kinase superfamily > CDK protein kinase families > protein kinase (CDK9) (14)

Protein modification > phosphorylation > CMGC protein kinase superfamily > CDK protein kinase families > protein kinase (CDKA) (2):
- csav3_7g016240
- csav3_5g035600

Protein modification > phosphorylation > CMGC protein kinase superfamily > CDK protein kinase families > protein kinase (CDKB) (2):
csav3_4g013560 csav3_4g037650

Protein modification > phosphorylation > CMGC protein kinase superfamily > CDK protein kinase families > protein kinase (CDKC) (2):
- csav3_4g017320
- csav3_3g042560

Protein modification > phosphorylation > CMGC protein kinase superfamily > CDK protein kinase families > protein kinase (CDKD/CDK7) (1):
- csav3_1g004160

Protein modification > phosphorylation > CMGC protein kinase superfamily > CDK protein kinase families > protein kinase (CDKE/CDK8) (1):
- csav3_4g031270

Protein modification > phosphorylation > CMGC protein kinase superfamily > CDK protein kinase families > protein kinase (CDKF/CDK20) (1):
- csav3_2g002150

Protein modification > phosphorylation > CMGC protein kinase superfamily > CDK protein kinase families > protein kinase (CDKG) (2):
- csav3_2g025350
- csav3_5g030480

Protein modification > phosphorylation > CMGC protein kinase superfamily > CDK protein kinase families > protein kinase (CDK9) (14):
csav3_1g005720 csav3_1g007230 csav3_1g009860 csav3_1g039530 csav3_2g004450 csav3_3g014120 csav3_3g019430 csav3_5g011300 csav3_5g038320 csav3_5g040190 csav3_6g002860 csav3_6g012870 csav3_6g012880 csav3_6g042160
